Spermidine biosynthesis in Nocardia otitidiscaviarum

Class: Amine and polyamine biosynthesis. Proteins placed by automatic annotation (unreviewed entries).

Sub-pathway: spermidine from putrescine
Step 1 of 1: spermidine synthase (EC 2.5.1.16). Genes: speH (NCTC1934_04116, A0A378YU98)
  S-adenosyl 3-(methylsulfanyl)propylamine + putrescine = S-methyl-5'-thioadenosine + spermidine + H(+) [RHEA:12721]
